Protoheme biosynthesis in Legionella hackeliae

Class: Porphyrin-containing compound metabolism. Proteins placed by automatic annotation (unreviewed entries).

Sub-pathway: protoheme from protoporphyrin-IX
Step 1 of 1: protoporphyrin ferrochelatase (EC 4.98.1.1); coproporphyrin ferrochelatase (EC 4.99.1.9). Genes: hemH (LHA_2420, A0A0A8UXF4)
  heme b + 2 H(+) = protoporphyrin IX + Fe(2+) [RHEA:22584]
  Fe-coproporphyrin III + 2 H(+) = coproporphyrin III + Fe(2+) [RHEA:49572]

Not placed at a step:
Other members. Genes: hemY (LHA_2773, A0A0A8USR0)
